# Protein biosynthesis > organelle machinery > plastidial ribosome > large ribosomal subunit proteome > component psRPL12

Organism: Cardamine hirsuta
Source: MapMan bin assignment (PLAZA 5.0)

Genes assigned to this bin (2):
- CARHR149300
- CARHR149320

Identifier: 17.7.2.1.10
Parent bin: Protein biosynthesis > organelle machinery > plastidial ribosome > large ribosomal subunit proteome
